PRPP biosynthesis I

Organism: Cannabis sativa
Source: Plant Reactome R-CSC-1119278

Inferred computationally, by protein orthology, from the curated rice pathway; names of forms and residue numbers follow that pathway's proteins.

Parent pathway: Nucleotide metabolism

Steps:

Step 1. ribose-phosphate diphosphokinase
Reaction: ATP + R5P → AMP + PRPP
Compartment: cytosol
Enzyme or catalyst: ribose phosphate diphosphokinase, ribose phosphate diphosphokinase activity (EC 2.7.6.1)
Where:
  R5P = D-ribofuranose 5-phosphate(2-)
  PRPP = 5-O-phosphonato-alpha-D-ribofuranosyl diphosphate(5-)
  ribose phosphate diphosphokinase = any of evm.TU.04.252, LOC115710919, LOC115700475

Members (3): LOC115700475, LOC115710919, evm.TU.04.252